# Mitophagy - animal - Mercenaria mercenaria (northern quahog)
KEGG pathway mmer04137
Organism: Mercenaria mercenaria (northern quahog) (Eukaryotes > Animals > other Protostomes > Mollusks)
The steps and any description are KEGG's general ones. This genome's genes are matched to them by orthology.
Class: Cellular Processes > Transport and catabolism

Interactions and regulation (reference wiring, genes placed by orthology)
- Key: -> activation, -| inhibition, => induced expression, =| repressed expression, --- binding, -+- dissociation, ..> indirect effect, -/- lost interaction, ... state change.
- 123548993 [AMFR] -> the complex of 123561485 [RP-L40e] group (123561485 [RP-L40e], 123533816 [RP-S27Ae], 123529053 [UBB_C], 123537525 [UBB_C], 123557025 [UBB_C]) + 123527416 [MFN2]/123563580 [RHOT1]/123561842 [TOM70] (ubiquitination)
- 123562109 [SMURF] -> the complex of 123561485 [RP-L40e] group + 123527416 [MFN2]/123563580 [RHOT1]/123561842 [TOM70] (ubiquitination)
- 123537020 [TRAF2]/123544852 [TRAF2] -> the complex of 123561485 [RP-L40e] group + 123527416 [MFN2]/123563580 [RHOT1]/123561842 [TOM70] (ubiquitination)
- 123547594 [MARCH5] -> the complex of 123561485 [RP-L40e] group + 123527416 [MFN2]/123563580 [RHOT1]/123561842 [TOM70] (ubiquitination)
- 123551012 [AMBRA1] -> 123530482 [HUWE1]
- 123530482 [HUWE1] -> the complex of 123561485 [RP-L40e] group + 123527416 [MFN2]/123563580 [RHOT1]/123561842 [TOM70] (ubiquitination)
- the complex of 123559518 [TOM40] + 123561842 [TOM70] + 123530522 [TOM20] -> 123566058 [ARIH1]; 123538342 [BECN]
- the complex of 123559518 [TOM40] + 123561842 [TOM70] + 123530522 [TOM20] -> 123552401 [PARK2] (phosphorylation)
- 123566058 [ARIH1] -> the complex of 123561485 [RP-L40e] group + 123527416 [MFN2]/123563580 [RHOT1]/123561842 [TOM70] (ubiquitination)
- 123552401 [PARK2] -> the complex of 123561485 [RP-L40e] group + 123527416 [MFN2]/123563580 [RHOT1]/123561842 [TOM70] (ubiquitination)
- 123552401 [PARK2] -| 123527416 [MFN2]
- 123527416 [MFN2] --- 123526534 [OPA1]
- 123533622 [MUL1] -> the complex of 123561485 [RP-L40e] group + 123527416 [MFN2]/123563580 [RHOT1]/123561842 [TOM70] (ubiquitination)
- 123528633 [TBK1] -> 123556581 [SQSTM1]/123556582 [SQSTM1]; 123561525 [CALCOCO2] (phosphorylation)
- 123561525 [CALCOCO2] --- 123528316 [GABARAP]/123548535 [GABARAP]/123540745 [MAP1LC]
- 123556581 [SQSTM1]/123556582 [SQSTM1] --- 123528316 [GABARAP]/123548535 [GABARAP]/123540745 [MAP1LC]
- 123542054 [USP8] -> 123552401 [PARK2]
- 123534967 [USP30] -| 123527416 [MFN2]/123563580 [RHOT1]/123561842 [TOM70]
- 123527416 [MFN2]/123563580 [RHOT1]/123561842 [TOM70] --- 123561667 [TAX1BP1]; 123556581 [SQSTM1]/123556582 [SQSTM1]; 123561525 [CALCOCO2]; 123538538 [NBR1]
- 123561667 [TAX1BP1] --- 123528316 [GABARAP]/123548535 [GABARAP]/123540745 [MAP1LC]
- 123538538 [NBR1] --- 123528316 [GABARAP]/123548535 [GABARAP]/123540745 [MAP1LC]
- 123548602 [CSNK2A]/123552348 [CSNK2B] -| 123554806 [FUNDC1] (phosphorylation)
- 123554806 [FUNDC1] --- 123528316 [GABARAP]/123548535 [GABARAP]/123540745 [MAP1LC]
- 123524510 [SRC] -| 123554806 [FUNDC1] (phosphorylation)
- 123534977 [PGAM5] -| 123554806 [FUNDC1] (dephosphorylation)
- 123546258 [BNIP3] --- 123528316 [GABARAP]/123548535 [GABARAP]/123540745 [MAP1LC]
- 123546001 [EIF2AK3] -> 123524928 [EIF2S1] (phosphorylation)
- 123524928 [EIF2S1] -> 123564103 [ATF4]
- 123564103 [ATF4] => 123552401 [PARK2]
- 123536629 [KRAS]/123551443 [RRAS2] -> 123527848 [HIF1A] (indirect effect)
- 123527848 [HIF1A] => 123546258 [BNIP3]
- 123564407 [JNK] -> 123525225 [JUN] (phosphorylation)
- 123533622 [MUL1] --- 123528316 [GABARAP]/123548535 [GABARAP]/123540745 [MAP1LC]
- 123537487 [SAM50] --- 123528316 [GABARAP]/123548535 [GABARAP]/123540745 [MAP1LC]
- 123527497 [PHB2] --- 123528316 [GABARAP]/123548535 [GABARAP]/123540745 [MAP1LC]
- 123559553 [MTX] --- 123528316 [GABARAP]/123548535 [GABARAP]/123540745 [MAP1LC]
- 123535258 [RABGEF1] -> 123539481 [RAB5B]/123537780 [RAB5C]
- the complex of 123530594 [MON1] + 123564781 [CCZ1] -> 123530325 [RAB7A]
- 123552401 [PARK2] -> 123529273 [TFE3] (indirect effect)

Genes
- 123561485: ubiquitin-60S ribosomal protein L40 [K02927]
- 123533816: ubiquitin-40S ribosomal protein S27a [K02977]
- 123548602: casein kinase II subunit alpha [K03097; EC 2.7.11.1]
- 123552348: casein kinase II subunit beta [K03115]
- 123537020: TNF receptor-associated factor 6-like [K03173; EC 2.3.2.27]
- 123544852: TNF receptor-associated factor 2-like isoform X1 [K03173; EC 2.3.2.27]
- 123524928: translation initiation factor 2 subunit 1 [K03237]
- 123564103: cyclic AMP-dependent transcription factor ATF-4 [K04374]
- 123564407: mitogen-activated protein kinase 8/9/10 (c-Jun N-terminal kinase) [K04440; EC 2.7.11.24]
- 123525225: transcription factor AP-1 [K04448]
- 123552401: E3 ubiquitin-protein ligase parkin-like [K04556; EC 2.3.2.31]
- 123562109: E3 ubiquitin-protein ligase SMURF1-like isoform X1 [K04678; EC 2.3.2.26]
- 123528633: serine/threonine-protein kinase TBK1-like isoform X1 [K05410; EC 2.7.11.10]
- 123524510: tyrosine-protein kinase Src [K05704; EC 2.7.10.2]
- 123527416: mitofusin 2 [K06030; EC 3.6.5.-]
- 123537487: sorting and assembly machinery component 50 homolog [K07277]
- 123536629: GTPase KRas [K07827]
- 123551443: ras-related protein R-Ras2-like [K07830]
- 123563580: mitochondrial Rho GTPase 1 [K07870; EC 3.6.5.-]
- 123539481: ras-related protein Rab-5B-like [K07888]
- 123537780: ras-related protein Rab-5C-like isoform X1 [K07889]
- 123530325: ras-related protein Rab-7a [K07897; EC 3.6.5.2]
- 123527848: hypoxia-inducible factor 1 alpha [K08268]
- 123538342: beclin [K08334]
- 123528316: gamma-aminobutyric acid receptor-associated protein [K08341]
- 123548535: gamma-aminobutyric acid receptor-associated protein-like 2 [K08341]
- 123529053: polyubiquitin-C [K08770]
- 123537525: uncharacterized protein LOC123537525 isoform X1 [K08770]
- 123557025: polyubiquitin-C isoform X1 [K08770]
- 123546001: eukaryotic translation initiation factor 2-alpha kinase 3 [K08860; EC 2.7.11.1]
- 123529273: transcription factor E3 [K09105]
- 123551138: forkhead box protein O3 [K09408]
- 123540745: microtubule-associated protein 1 light chain [K10435]
- 123530482: E3 ubiquitin-protein ligase HUWE1-like isoform X1 [K10592; EC 2.3.2.26]
- 123548993: E3 ubiquitin-protein ligase AMFR-like [K10636; EC 2.3.2.36]
- 123547594: E3 ubiquitin-protein ligase MARCHF5-like isoform X1 [K10660; EC 2.3.2.27]
- 123559518: mitochondrial import receptor subunit TOM40 homolog 1-like [K11518]
- 123542054: ubiquitin carboxyl-terminal hydrolase 8-like [K11839; EC 3.4.19.12]
- 123534967: ubiquitin carboxyl-terminal hydrolase 30-like [K11851; EC 3.4.19.12]
- 123566058: E3 ubiquitin-protein ligase arih1-like [K11968; EC 2.3.2.31]
- 123524253: transitional endoplasmic reticulum ATPase isoform X1 [K13525]
- 123556581: sequestosome-1-like [K14381]
- 123556582: sequestosome-1-like [K14381]
- 123546258: BCL2/adenovirus E1B 19 kDa protein-interacting protein 3-like isoform X1 [K15464]
- 123534977: serine/threonine-protein phosphatase PGAM5 [K15637; EC 3.1.3.16]
- 123533622: mitochondrial ubiquitin ligase activator of nfkb 1-like [K15688; EC 2.3.2.27]
- 123526534: optic atrophy protein 1 [K17079; EC 3.6.5.5]
- 123527497: prohibitin-2-like [K17081]
- 123561842: mitochondrial import receptor subunit TOM70-like [K17768]
- 123530522: mitochondrial import receptor subunit TOM20 homolog [K17770]
- 123559553: metaxin-2-like [K17776]
- 123532473: autophagy-related protein 9 [K17907]
- 123555142: mitochondrial fission 1 protein [K17969]
- 123551012: activating molecule in BECN1-regulated autophagy protein 1 [K17985]
- 123554806: FUN14 domain-containing protein 1 [K17986]
- 123538538: next to BRCA1 gene 1 protein [K17987]
- 123535258: Rab5 GDP/GTP exchange factor [K20131]
- 123530594: vacuolar fusion protein MON1 [K20195]
- 123561667: Tax1-binding protein 1 [K21347]
- 123561525: calcium-binding and coiled-coil domain-containing protein 2 [K21348]
- 123564781: vacuolar fusion protein CCZ1, animal type [K27045]
